Peptidoglycan biosynthesis in Marixanthomonas spongiae

Class: Cell wall biogenesis. Proteins placed by automatic annotation (unreviewed entries).

Member: D-alanine--D-alanine ligase (EC 6.3.2.4). Genes: ddl (DDV96_00175, A0A2U0I7B0)
  2 D-alanine + ATP = D-alanyl-D-alanine + ADP + phosphate + H(+) [RHEA:11224]
Member: UDP-N-acetylmuramate dehydrogenase (EC 1.3.1.98). Genes: murB (DDV96_00220, A0A2U0I7B3)
  UDP-N-acetyl-alpha-D-muramate + NADP(+) = UDP-N-acetyl-3-O-(1-carboxyvinyl)-alpha-D-glucosamine + NADPH + H(+) [RHEA:12248]
Member: glutamate racemase (EC 5.1.1.3). Genes: murI (DDV96_01670, A0A2U0I8P5)
  L-glutamate = D-glutamate [RHEA:12813]
Member: UDP-N-acetylmuramoyl-L-alanine--D-glutamate ligase (EC 6.3.2.9). Genes: murD (DDV96_00705, A0A2U0I7K6)
  UDP-N-acetyl-alpha-D-muramoyl-L-alanine + D-glutamate + ATP = UDP-N-acetyl-alpha-D-muramoyl-L-alanyl-D-glutamate + ADP + phosphate + H(+) [RHEA:16429]
Member: UDP-N-acetylglucosamine 1-carboxyvinyltransferase (EC 2.5.1.7). Genes: murA (DDV96_12325, A0A2U0HYL3)
  phosphoenolpyruvate + UDP-N-acetyl-alpha-D-glucosamine = UDP-N-acetyl-3-O-(1-carboxyvinyl)-alpha-D-glucosamine + phosphate [RHEA:18681]
Member: UDP-N-acetylmuramate--L-alanine ligase (EC 6.3.2.8). Genes: murC (DDV96_00690, A0A2U0I7I9)
  UDP-N-acetyl-alpha-D-muramate + L-alanine + ATP = UDP-N-acetyl-alpha-D-muramoyl-L-alanine + ADP + phosphate + H(+) [RHEA:23372]
Member: UDP-N-acetylmuramoyl-L-alanyl-D-glutamate--2,6-diaminopimelate ligase (EC 6.3.2.13). Genes: murE (DDV96_00720, A0A2U0I7L1)
  UDP-N-acetyl-alpha-D-muramoyl-L-alanyl-D-glutamate + meso-2,6-diaminopimelate + ATP = UDP-N-acetyl-alpha-D-muramoyl-L-alanyl-gamma-D-glutamyl-meso-2,6-diaminopimelate + ADP + phosphate + H(+) [RHEA:23676]
Member: peptidoglycan glycosyltransferase (EC 2.4.99.28). Genes: mtgA (DDV96_07300, A0A2U0I281)
  [GlcNAc-(1->4)-Mur2Ac(oyl-L-Ala-gamma-D-Glu-L-Lys-D-Ala-D-Ala)](n)-di-trans,octa-cis-undecaprenyl diphosphate + beta-D-GlcNAc-(1->4)-Mur2Ac(oyl-L-Ala-gamma-D-Glu-L-Lys-D-Ala-D-Ala)-di-trans,octa-cis-undecaprenyl diphosphate = [GlcNAc-(1->4)-Mur2Ac(oyl-L-Ala-gamma-D-Glu-L-Lys-D-Ala-D-Ala)](n+1)-di-trans,octa-cis-undecaprenyl diphosphate + di-trans,octa-cis-undecaprenyl diphosphate + H(+) [RHEA:23708]
Member: UDP-N-acetylmuramoyl-tripeptide--D-alanyl-D-alanine ligase (EC 6.3.2.10). Genes: murF (DDV96_13100, A0A2U0HX33)
  D-alanyl-D-alanine + UDP-N-acetyl-alpha-D-muramoyl-L-alanyl-gamma-D-glutamyl-meso-2,6-diaminopimelate + ATP = UDP-N-acetyl-alpha-D-muramoyl-L-alanyl-gamma-D-glutamyl-meso-2,6-diaminopimeloyl-D-alanyl-D-alanine + ADP + phosphate + H(+) [RHEA:28374]
Member: phospho-N-acetylmuramoyl-pentapeptide-transferase (EC 2.7.8.13). Genes: mraY (DDV96_00715, A0A2U0I7Q7)
  UDP-N-acetyl-alpha-D-muramoyl-L-alanyl-gamma-D-glutamyl-meso-2,6-diaminopimeloyl-D-alanyl-D-alanine + di-trans,octa-cis-undecaprenyl phosphate = di-trans,octa-cis-undecaprenyl diphospho-N-acetyl-alpha-D-muramoyl-L-alanyl-D-glutamyl-meso-2,6-diaminopimeloyl-D-alanyl-D-alanine + UMP [RHEA:28386]
Member: undecaprenyldiphospho-muramoylpentapeptide beta-N-acetylglucosaminyltransferase (EC 2.4.1.227). Genes: murG (DDV96_00695, A0A2U0I7K0)
  di-trans,octa-cis-undecaprenyl diphospho-N-acetyl-alpha-D-muramoyl-L-alanyl-D-glutamyl-meso-2,6-diaminopimeloyl-D-alanyl-D-alanine + UDP-N-acetyl-alpha-D-glucosamine = di-trans,octa-cis-undecaprenyl diphospho-[N-acetyl-alpha-D-glucosaminyl-(1->4)]-N-acetyl-alpha-D-muramoyl-L-alanyl-D-glutamyl-meso-2,6-diaminopimeloyl-D-alanyl-D-alanine + UDP + H(+) [RHEA:31227]
